EMBL GEMs Cryobacterium roopkundense RuG17: Glycine, serine, alanine, and threonine metabolism
Organism: Cryobacterium roopkundense RuG17
4 reactions and 3 genes.
The model file names no subsystems; reactions are grouped by the subsystem or pathway that their identifiers have in BiGG, VMH, KEGG or MetaCyc, so a group may be only a fragment of its pathway.

1. Glycine C acetyltransferase  irreversible (GLYATi), EC 2.3.1.37
   L-2-Amino-3-oxobutanoate + CoA -> Acetyl-CoA + Glycine  (cytosol)
   Genes: WP_035835149.1

2. HSDx, EC 1.1.1.3
   L-Homoserine + NAD+ <-> L-Aspartate 4-semialdehyde + H+ + NADH  (cytosol)
   Genes: WP_035838314.1

3. L-allo-Threonine Aldolase (THRA2i), EC 4.1.2.5
   L-Allo-threonine -> Acetaldehyde + Glycine  (cytosol)
   Genes: WP_035839782.1

4. Threonine aldolase (THRAi), EC 4.1.2.5
   L-Threonine -> Acetaldehyde + Glycine  (cytosol)
   Genes: WP_035839782.1

Genes: WP_035835149.1, WP_035838314.1, WP_035839782.1